Serine biosynthesis in Eubacterium eligens ATCC 27750

Genome GCF_000146185.1 (Clostridia); 4 of 4 orthologous groups present.

- SerA, Phosphoglycerate dehydrogenase (COG0111; EC 1.1.1.95): EUBELI_RS03665 (WP_012739009.1, 387 aa)
- SerC, Phosphoserine aminotransferase (COG1932; EC 2.6.1.52): EUBELI_RS03660 (WP_012739008.1, 366 aa)
- SerB, Phosphoserine phosphatase (COG0560; EC 3.1.3.3): EUBELI_RS10950 (WP_012740405.1, 199 aa)
- GlyA, Glycine/serine hydroxymethyltransferase (COG0112; EC 2.1.2.1): EUBELI_RS02810 (WP_022097500.1, 413 aa)
